Target: Sstr2
Organism: Mus musculus (translated from human by orthology)
Evidence: text mining, prediction, high-throughput screens or automatic expansion of pathway diagrams; not curated as such by hand
Identifier: P30875
Protein name: Somatostatin receptor type 2

Text-mined or predicted regulation:
- E2f4 (Transcription factor E2F4) regulates transcription of Sstr2 [HTRIdb, PAZAR, DoRothEA confidence D; PMID 17531812]
- Pitx1 (Pituitary homeobox 1) induces transcription of Sstr2 [ExTRI; PMID 11250922]
- Sp1 induces transcription of Sstr2 [ExTRI; PMID 11250922]
- Transcription factors without a cited paper, each regulates transcription of Sstr2: Cebpa, Ctcf, E2f1, Ets1, Foxa1, Hnf4a, Stat1, Tfap2c [PAZAR, DoRothEA confidence D]; Egr1 [JASPAR, PAZAR, DoRothEA confidence C]